Coenzyme A biosynthesis in Limosilactobacillus reuteri subsp. reuteri

Class: Cofactor biosynthesis. Proteins placed by automatic annotation (unreviewed entries).

Sub-pathway: CoA from (R)-pantothenate
Step 3 of 5: phosphopantothenoylcysteine decarboxylase (EC 4.1.1.36); phosphopantothenate--cysteine ligase (CTP) (EC 6.3.2.5). Genes: coaBC (Lreu_1174, A5VKQ7)
  N-[(R)-4-phosphopantothenoyl]-L-cysteine + H(+) = (R)-4'-phosphopantetheine + CO2 [RHEA:16793]
  (R)-4'-phosphopantothenate + L-cysteine + CTP = N-[(R)-4-phosphopantothenoyl]-L-cysteine + CMP + diphosphate + H(+) [RHEA:19397]
Step 5 of 5: dephospho-CoA kinase (EC 2.7.1.24). Genes: coaE (Lreu_1245, A5VKX8)
  3'-dephospho-CoA + ATP = ADP + CoA + H(+) [RHEA:18245]
